# Lipid metabolism > fatty acid biosynthesis > endoplasmic reticulum-localized fatty acid elongase (FAE) system > very long chain fatty acid elongation

Organism: Arabidopsis thaliana
Source: MapMan bin assignment (PLAZA 5.0)

Lipid metabolism > fatty acid biosynthesis > endoplasmic reticulum-localized fatty acid elongase (FAE) system > very long chain fatty acid elongation > catalytic protein (CER2) (3):
- AT4G13840 (HXXXD-type acyl-transferase family protein)
- AT3G23840 (HXXXD-type acyl-transferase family protein)
- CER2 (HXXXD-type acyl-transferase family protein)

Identifier: 5.1.6.2
Parent bin: Lipid metabolism > fatty acid biosynthesis > endoplasmic reticulum-localized fatty acid elongase (FAE) system
Child terms with annotated genes: Lipid metabolism > fatty acid biosynthesis > endoplasmic reticulum-localized fatty acid elongase (FAE) system > very long chain fatty acid elongation > catalytic protein (CER2) (3)
